Arginine and proline metabolism in Methylocapsa acidiphila B2
Subsystem of EMBL GEMs Methylocapsa acidiphila B2, a genome-scale metabolic model of Methylocapsa acidiphila B2. It holds 31 reactions and 28 genes.
The model file names no subsystems; reactions are grouped by the subsystem or pathway that their identifiers have in BiGG, VMH, KEGG or MetaCyc, so a group may be only a fragment of its pathway.

1. Acetylornithine deacetylase (ACODA), EC 3.5.1.16
   N2-Acetyl-L-ornithine + H2O -> Acetate + Ornithine  (cytosol)
   Genes: WP_051335390.1

2. Ornithine carbamoyltransferase (OCBT), EC 2.1.3.3
   Carbamoyl phosphate + Ornithine <-> L-Citrulline + H+ + Phosphate  (cytosol)
   Genes: WP_026606890.1

3. Argininosuccinate synthase (ARGSS), EC 6.3.4.5
   L-Aspartate + ATP + L-Citrulline -> AMP + N(omega)-(L-Arginino)succinate + H+ + Diphosphate  (cytosol)
   Genes: WP_026606691.1 or WP_051335854.1

4. Argininosuccinate lyase (ARGSL), EC 4.3.2.1
   N(omega)-(L-Arginino)succinate <-> L-Arginine + Fumarate  (cytosol)
   Genes: WP_026608404.1

5. Ornithine Decarboxylase (ORNDC), EC 4.1.1.17
   H+ + Ornithine -> CO2 + Putrescine  (cytosol)
   Genes: WP_026605977.1 or WP_026608471.1

6. Putrescine Transaminase (PTRCTA), EC 2.6.1.82
   2-Oxoglutarate + Putrescine -> 4-Aminobutanal + L-Glutamate  (cytosol)
   Genes: WP_051335635.1

7. Aminobutyraldehyde dehydrogenase (ABUTD), EC 1.2.1.3
   4-Aminobutanal + H2O + NAD+ -> 4-Aminobutanoate + 2 H+ + NADH  (cytosol)
   Genes: WP_036255511.1

8. 4-aminobutyrate transaminase (ABTA), EC 2.6.1.19
   4-Aminobutanoate + 2-Oxoglutarate -> L-Glutamate + Succinic semialdehyde  (cytosol)
   Genes: WP_026606891.1

9. N-acetylglutamate synthase (ACGS), EC 2.3.1.1
   Acetyl-CoA + L-Glutamate -> N-Acetyl-L-glutamate + CoA + H+  (cytosol)
   Genes: WP_026607758.1

10. Acetylglutamate kinase (ACGK), EC 2.7.2.8
   N-Acetyl-L-glutamate + ATP -> N-Acetyl-L-glutamyl 5-phosphate + ADP  (cytosol)
   Genes: WP_026605792.1

11. N-acetyl-g-glutamyl-phosphate reductase (AGPR), EC 1.2.1.38
   N-Acetyl-L-glutamate 5-semialdehyde + NADP+ + Phosphate <-> N-Acetyl-L-glutamyl 5-phosphate + H+ + NADPH  (cytosol)
   Genes: WP_026606927.1

12. Acetylornithine transaminase (ACOTA), EC 2.6.1.11
   N2-Acetyl-L-ornithine + 2-Oxoglutarate <-> N-Acetyl-L-glutamate 5-semialdehyde + L-Glutamate  (cytosol)
   Genes: WP_026606891.1 or WP_051335635.1

13. N-acetylornithine deacetylase (NACODA)
   N-Acetyl-L-glutamate 5-semialdehyde + H2O -> Acetate + L-Glutamate 5-semialdehyde  (cytosol)
   Genes: WP_051335390.1

14. L-glutamate 5-semialdehyde dehydratase (spontaneous) (G5SADs)
   L-Glutamate 5-semialdehyde -> 1-Pyrroline-5-carboxylate + H+ + H2O  (cytosol)
   Genes: none (spontaneous)

15. 1-pyrroline-5-carboxylate dehydrogenase (P5CD), EC 1.5.1.12
   1-Pyrroline-5-carboxylate + 2 H2O + NAD+ -> L-Glutamate + H+ + NADH  (cytosol)
   Genes: WP_026607825.1

16. Glutamate 5-kinase (GLU5K), EC 2.7.2.11
   ATP + L-Glutamate -> ADP + L-Glutamate 5-phosphate  (cytosol)
   Genes: WP_084143755.1 or WP_084143757.1

17. Glutamate-5-semialdehyde dehydrogenase (G5SD), EC 1.2.1.41
   L-Glutamate 5-phosphate + H+ + NADPH -> L-Glutamate 5-semialdehyde + NADP+ + Phosphate  (cytosol)
   Genes: WP_026608040.1

18. Pyrroline-5-carboxylate reductase (P5CR), EC 1.5.1.2
   1-Pyrroline-5-carboxylate + 2 H+ + NADPH -> NADP+ + L-Proline  (cytosol)
   Genes: WP_026608487.1

19. Proline dehydrogenase (PROD2), EC 1.5.99.8
   FAD + L-Proline -> 1-Pyrroline-5-carboxylate + FADH2 + H+  (cytosol)
   Genes: WP_026607825.1

20. Pyrroline-5-carboxylate reductase(nadh) (P5CRx), EC 1.5.99.8
   1-Pyrroline-5-carboxylate + 2 H+ + NADH -> NAD+ + L-Proline  (cytosol)
   Genes: WP_026608487.1

21. Succinate-semialdehyde dehydrogenase (NAD) (SSALx), EC 1.2.1.24
   H2O + NAD+ + Succinic semialdehyde -> 2 H+ + NADH + Succinate  (cytosol)
   Genes: WP_026607193.1

22. Succinate-semialdehyde dehydrogenase (NADP) (SSALy), EC 1.2.1.79
   H2O + NADP+ + Succinic semialdehyde -> 2 H+ + NADPH + Succinate  (cytosol)
   Genes: WP_026607193.1 or WP_026607654.1

23. Spermidine synthase (SPMS), EC 2.5.1.16
   S-Adenosylmethioninamine + Putrescine -> 5-Methylthioadenosine + H+ + Spermidine  (cytosol)

24. 5  methylthioadenosine phosphorylase (MTAP), EC 2.4.2.28
   5-Methylthioadenosine + Phosphate -> Adenine + 5-Methylthio-5-deoxy-D-ribose 1-phosphate  (cytosol)
   Genes: WP_026607947.1

25. 5-methylthioribose-1-phosphate isomerase (MTRI), EC 5.3.1.23
   5-Methylthio-5-deoxy-D-ribose 1-phosphate <-> 5-Methylthio-5-deoxy-D-ribulose 1-phosphate  (cytosol)
   Genes: WP_026605952.1

26. 5-Methylthio-5-deoxy-D-ribulose 1-phosphate dehydratase (MDRPD), EC 4.2.1.109
   5-Methylthio-5-deoxy-D-ribulose 1-phosphate -> H2O + 2,3-diketo-5-methylthio-1-phosphopentane  (cytosol)

27. 2 3 diketo 5 methylthio 1 phosphopentane degradation reaction (DKMPPD2)
   3 H2O + 2,3-diketo-5-methylthio-1-phosphopentane -> Formate + 6 H+ + Phosphate + 2-keto-4-methylthiobutyrate  (cytosol)

28. Ornithine transaminase (ORNTA), EC 2.6.1.13
   2-Oxoglutarate + Ornithine -> L-Glutamate + L-Glutamate 5-semialdehyde  (cytosol)
   Genes: WP_026607826.1 or WP_051335635.1

29. Adenosylmethionine decarboxylase (ADMDC), EC 4.1.1.50
   S-Adenosyl-L-methionine + H+ -> S-Adenosylmethioninamine + CO2  (cytosol)

30. Aminopeptidase (pro-gly) (AMPTASEPG)
   H2O + L-Prolinylglycine -> Glycine + L-Proline  (cytosol)
   Genes: WP_026605973.1 or WP_026607335.1 or WP_051335739.1

31. Carbamoyl-phosphate synthase (glutamine-hydrolysing) (CBPS), EC 6.3.5.5
   2 ATP + L-Glutamine + H2O + Bicarbonate -> 2 ADP + Carbamoyl phosphate + L-Glutamate + 2 H+ + Phosphate  (cytosol)
   Genes: WP_026606814.1 or WP_026607432.1 or (WP_026606814.1 and WP_026607432.1)

Genes: WP_026606891.1, WP_036255511.1, WP_026605792.1, WP_026607758.1, WP_051335390.1, WP_051335635.1, WP_026606927.1, WP_026605973.1, WP_026607335.1, WP_051335739.1, WP_026608404.1, WP_026606691.1, WP_051335854.1, WP_026606814.1, WP_026607432.1, WP_026608040.1, WP_084143755.1, WP_084143757.1, WP_026607947.1, WP_026605952.1, WP_026606890.1, WP_026605977.1, WP_026608471.1, WP_026607826.1, WP_026607825.1, WP_026608487.1, WP_026607193.1, WP_026607654.1